Murein Biosynthesis in Geobacter uraniireducens Rf4
Subsystem of EMBL GEMs Geobacter uraniireducens Rf4, a genome-scale metabolic model of Geobacter uraniireducens Rf4. It holds 9 reactions and 6 genes.
The model file names no subsystems; reactions are grouped by the subsystem or pathway that their identifiers have in BiGG, VMH, KEGG or MetaCyc, so a group may be only a fragment of its pathway.

- H2O + Two linked disacharide pentapeptide and tripeptide murein units (uncrosslinked, middle of chain) -> D-Alanine + Two linked disacharide tetrapeptide and tripeptide murein units (uncrosslinked, middle of chain) in the periplasm. Murein D,D-carboxypeptidase (murein5p3p) (periplasm) (EC 3.4.16.4), no gene assigned.
- 2 Undecaprenyl-diphospho-N-acetylmuramoyl-(N-acetylglucosamine)-L-ala-D-glu-meso-2,6-diaminopimeloyl-D-ala-D-ala [cytosol] -> 2 H+ [cytosol] + 2 Undecaprenyl diphosphate [cytosol] + Two linked disacharide pentapeptide murein units (uncrosslinked, middle of chain) [periplasm]. Murein polymerizing transglycosylase, encoded by WP_011940761.1 or WP_011941175.1 or WP_041245940.1.
- Two linked disacharide pentapeptide murein units (uncrosslinked, middle of chain) -> D-Alanine + Two disacharide linked murein units, pentapeptide crosslinked tetrapeptide (A2pm->D-ala) (middle of chain) in the periplasm. Murein crosslinking transpeptidase 1A:(A2pm->D-ala) (periplasm), encoded by WP_011937574.1 or WP_011939705.1.
- H2O + Two disacharide linked murein units, pentapeptide crosslinked tetrapeptide (A2pm->D-ala) (middle of chain) -> D-Alanine + Two disacharide linked murein units, tetrapeptide corsslinked tetrapeptide (A2pm->D-ala) (middle of chain) in the periplasm. Murein D,D-carboxypeptidase (murein5px4p) (periplasm) (EC 3.4.16.4), no gene assigned.
- Two linked disacharide pentapeptide murein units (uncrosslinked, middle of chain) -> D-Alanyl-D-alanine + Two disacharide linked murein units, pentapeptide corsslinked tripeptide (A2pm->A2pm) (middle of chain) in the periplasm. Murein crosslinking transpeptidase 1B:(A2pm->A2pm) (periplasm), encoded by WP_011937574.1 or WP_011939705.1.
- H2O + Two disacharide linked murein units, pentapeptide corsslinked tripeptide (A2pm->A2pm) (middle of chain) -> D-Alanyl-D-alanine + Two disacharide linked murein units, tripeptide crosslinked tripeptide (A2pm->A2pm) (middle of chain) in the periplasm. Murein L,D-carboxypeptidase (murein5px3p) (periplasm) (EC 3.4.17.13), no gene assigned.
- Undecaprenyl-diphospho-N-acetylmuramoyl-(N-acetylglucosamine)-L-ala-D-glu-meso-2,6-diaminopimeloyl-D-ala-D-ala [cytosol] + Two linked disacharide pentapeptide murein units (uncrosslinked, middle of chain) [periplasm] -> H+ [cytosol] + Undecaprenyl diphosphate [cytosol] + Three linked disacharide pentapeptide murein units (uncrosslinked, middle of chain) [periplasm]. Murein polymerizing transglycosylase 2 (three linked units), encoded by WP_011941042.1.
- Three linked disacharide pentapeptide murein units (uncrosslinked, middle of chain) -> 2 D-Alanine + Three disacharide linked murein units (pentapeptide crosslinked tetrapeptide (A2pm->D-ala) tetrapeptide corsslinked tetrapeptide (A2pm->D-ala)) (middle of chain) in the periplasm. Murein crosslinking transpeptidase 1A:(A2pm->D-ala) (periplasm), encoded by WP_011937574.1 or WP_011939705.1.
- H2O + Three disacharide linked murein units (pentapeptide crosslinked tetrapeptide (A2pm->D-ala) tetrapeptide corsslinked tetrapeptide (A2pm->D-ala)) (middle of chain) -> D-Alanine + Three disacharide linked murein units (tetrapeptide crosslinked tetrapeptide (A2pm->D-ala) & tetrapeptide corsslinked tetrapeptide (A2pm->D-ala)) (middle of chain) in the periplasm. Murein D,D-carboxypeptidase (murein5px4px4p) (periplasm) (EC 3.4.16.4), no gene assigned.